Cell division > cytokinesis > phragmoplast microtubule organization > Kinesin-12-regulating protein kinase (TIO)
Solanum lycopersicum, MapMan bin assignment (MapMan store resource 539)

Identifier: 13.4.3.2
Parent bin: Cell division > cytokinesis > phragmoplast microtubule organization

Genes assigned to this bin (1):
- Solyc03g096890
